GDP-mannose metabolism

Organism: Erythranthe guttata
Source: Plant Reactome R-MGU-1119628

Inferred computationally, by protein orthology, from the curated rice pathway; names of forms and residue numbers follow that pathway's proteins.

Part of: Carbohydrate metabolism

Steps in order:

Reaction 1: Mannokinase
Reaction: Man + ATP => Man6P + ADP
Location: cytosol
Catalyst: Migut.D00635.1, mannokinase activity (EC 2.7.1.7)
Where:
  Man = D-mannopyranose
  Man6P = D-mannopyranose 6-phosphate(2-)
Next: step 3, step 2
Leads on, in another pathway, to: mannose-6-phosphate->fructose-6-phosphate (in Mannose degradation)

Reaction 2: Conversion of F6P to M6P
Reaction: Fru(6)P => Man6P
Location: cytosol
Catalyst: Homologues of mannose-6-phosphate isomerase, mannose-6-phosphate isomerase activity (EC 5.3.1.8)
Where:
  Fru(6)P = beta-D-fructofuranose 6-phosphate(2-)
  Homologues of mannose-6-phosphate isomerase = any of Migut.H00220.1, Migut.L00324.1
Follows, from another pathway: Conversion of G6P to F6P (in Ascorbate biosynthesis)
Next: step 3

Reaction 3: Conversion of M6P to M1P
Reaction: Man6P => alpha-D-mannose 1-phosphate
Location: cytosol
Catalyst: Migut.N01427.1, phosphomannomutase activity (EC 5.4.2.8)
Leads on, in another pathway, to: Conversion of M1P to GDP-mannose (in Ascorbate biosynthesis)

Genes (4): Migut.D00635.1, Migut.H00220.1, Migut.L00324.1, Migut.N01427.1